IMP biosynthesis via de novo pathway in Acetobacter vaccinii

Class: Purine metabolism. Proteins placed by automatic annotation (unreviewed entries).

Sub-pathway: IMP from 5-formamido-1-(5-phospho-D-ribosyl)imidazole-4-carboxamide
Step 1 of 1: IMP cyclohydrolase (EC 3.5.4.10); phosphoribosylaminoimidazolecarboxamide formyltransferase (EC 2.1.2.3). Genes: purH (FLP30_02425, A0A5C1YLI1)
  IMP + H2O = 5-formamido-1-(5-phospho-D-ribosyl)imidazole-4-carboxamide [RHEA:18445]
  (6R)-10-formyltetrahydrofolate + 5-amino-1-(5-phospho-beta-D-ribosyl)imidazole-4-carboxamide = 5-formamido-1-(5-phospho-D-ribosyl)imidazole-4-carboxamide + (6S)-5,6,7,8-tetrahydrofolate [RHEA:22192]

Sub-pathway: N(1)-(5-phospho-D-ribosyl)glycinamide from 5-phospho-alpha-D-ribose 1-diphosphate
Step 1 of 2: amidophosphoribosyltransferase (EC 2.4.2.14). Genes: purF (FLP30_05760, A0A5C1YLX1)
  5-phospho-beta-D-ribosylamine + L-glutamate + diphosphate = 5-phospho-alpha-D-ribose 1-diphosphate + L-glutamine + H2O [RHEA:14905]
Step 2 of 2: phosphoribosylamine--glycine ligase (EC 6.3.4.13). Genes: purD (FLP30_03100, A0A5C1YLK6)
  5-phospho-beta-D-ribosylamine + glycine + ATP = N(1)-(5-phospho-beta-D-ribosyl)glycinamide + ADP + phosphate + H(+) [RHEA:17453]

Sub-pathway: N(2)-formyl-N(1)-(5-phospho-D-ribosyl)glycinamide from N(1)-(5-phospho-D-ribosyl)glycinamide (10-formyl THF route)
Step 1 of 1: phosphoribosylglycinamide formyltransferase 1 (EC 2.1.2.2). Genes: purN (FLP30_00990, A0A5C1YLY3)
  N(1)-(5-phospho-beta-D-ribosyl)glycinamide + (6R)-10-formyltetrahydrofolate = N(2)-formyl-N(1)-(5-phospho-beta-D-ribosyl)glycinamide + (6S)-5,6,7,8-tetrahydrofolate + H(+) [RHEA:15053]

Sub-pathway: 5-amino-1-(5-phospho-D-ribosyl)imidazole from N(2)-formyl-N(1)-(5-phospho-D-ribosyl)glycinamide
Step 1 of 2: phosphoribosylformylglycinamidine synthase (EC 6.3.5.3). Genes: purL (FLP30_11850, A0A5C1YQM8), purS (FLP30_11835, A0A5C1YRV5)
  N(2)-formyl-N(1)-(5-phospho-beta-D-ribosyl)glycinamide + L-glutamine + ATP + H2O = 2-formamido-N(1)-(5-O-phospho-beta-D-ribosyl)acetamidine + L-glutamate + ADP + phosphate + H(+) [RHEA:17129]
Step 1 of 2: phosphoribosylformylglycinamidine synthase (EC 6.3.5.3); glutaminase (EC 3.5.1.2). Genes: purQ (FLP30_11845, A0A5C1YSZ4)
  N(2)-formyl-N(1)-(5-phospho-beta-D-ribosyl)glycinamide + L-glutamine + ATP + H2O = 2-formamido-N(1)-(5-O-phospho-beta-D-ribosyl)acetamidine + L-glutamate + ADP + phosphate + H(+) [RHEA:17129]
  L-glutamine + H2O = L-glutamate + NH4(+) [RHEA:15889]
Step 2 of 2: phosphoribosylformylglycinamidine cyclo-ligase (EC 6.3.3.1). Genes: purM (FLP30_00985, A0A5C1YN39)
  2-formamido-N(1)-(5-O-phospho-beta-D-ribosyl)acetamidine + ATP = 5-amino-1-(5-phospho-beta-D-ribosyl)imidazole + ADP + phosphate + H(+) [RHEA:23032]

Sub-pathway: 5-amino-1-(5-phospho-D-ribosyl)imidazole-4-carboxylate from 5-amino-1-(5-phospho-D-ribosyl)imidazole (N5-CAIR route)
Step 1 of 2: 5-(carboxyamino)imidazole ribonucleotide synthase (EC 6.3.4.18). Genes: purK (FLP30_12580, A0A5C1YT44)
  5-amino-1-(5-phospho-beta-D-ribosyl)imidazole + hydrogencarbonate + ATP = 5-carboxyamino-1-(5-phospho-D-ribosyl)imidazole + ADP + phosphate + 2 H(+) [RHEA:19317]
Step 2 of 2: 5-(carboxyamino)imidazole ribonucleotide mutase (EC 5.4.99.18). Genes: purE (FLP30_12575, A0A5C1YSQ3)
  5-carboxyamino-1-(5-phospho-D-ribosyl)imidazole + H(+) = 5-amino-1-(5-phospho-D-ribosyl)imidazole-4-carboxylate [RHEA:13193]

Sub-pathway: 5-amino-1-(5-phospho-D-ribosyl)imidazole-4-carboxamide from 5-amino-1-(5-phospho-D-ribosyl)imidazole-4-carboxylate
Step 1 of 2: phosphoribosylaminoimidazolesuccinocarboxamide synthase (EC 6.3.2.6). Genes: purC (FLP30_11830, A0A5C1YTD7)
  5-amino-1-(5-phospho-D-ribosyl)imidazole-4-carboxylate + L-aspartate + ATP = (2S)-2-[5-amino-1-(5-phospho-beta-D-ribosyl)imidazole-4-carboxamido]succinate + ADP + phosphate + 2 H(+) [RHEA:22628]
Step 2 of 2: adenylosuccinate lyase (EC 4.3.2.2). Genes: FLP30_11825 (A0A5C1YPP7)
  N(6)-(1,2-dicarboxyethyl)-AMP = fumarate + AMP [RHEA:16853]
  (2S)-2-[5-amino-1-(5-phospho-beta-D-ribosyl)imidazole-4-carboxamido]succinate = 5-amino-1-(5-phospho-beta-D-ribosyl)imidazole-4-carboxamide + fumarate [RHEA:23920]

Sub-pathway: formate from 10-formyl-5,6,7,8-tetrahydrofolate
Step 1 of 1: formyltetrahydrofolate deformylase (EC 3.5.1.10). Genes: purU (FLP30_07280, A0A5C1YRI9)
  (6R)-10-formyltetrahydrofolate + H2O = (6S)-5,6,7,8-tetrahydrofolate + formate + H(+) [RHEA:19833]
